EMBL GEMs Rhodococcus defluvii Ca11: TCA cycle
Organism: Rhodococcus defluvii Ca11
3 reactions and 6 genes.
The model file names no subsystems; reactions are grouped by the subsystem or pathway that their identifiers have in BiGG, VMH, KEGG or MetaCyc, so a group may be only a fragment of its pathway.

reaction | equation | compartment | EC | gene rule | PMID
PC: Pyruvate carboxylase | ATP + Bicarbonate + Pyruvate → ADP + H+ + Oxaloacetate + Phosphate | cytosol | 6.4.1.1 | WP_031939711.1 or WP_031940605.1 | -
PDHcr: Pyruvate dehydrogenase (dihydrolipoamide dehydrogenase) reversible | Nicotinamide adenine dinucleotide + Dihydrolipoamide → H+ + Nicotinamide adenine dinucleotide - reduced + Lipoamide | cytosol | 1.8.1.4 | WP_031939377.1 or WP_031939589.1 or (WP_031938599.1 and WP_031938722.1) | -
AKGDa: Oxoglutarate dehydrogenase (lipoamide) | 2-Oxoglutarate + H+ + Lipoamide ⇌ CO2 + S Succinyldihydrolipoamide | cytosol | 1.2.4.2 | - | -

Genes: WP_031939711.1, WP_031940605.1, WP_031939377.1, WP_031939589.1, WP_031938599.1, WP_031938722.1